Organism: Borreliella bissettiae DN127. Proteins placed by automatic annotation (unreviewed entries).

Other members. Genes: mtnN (BbiDN127_0370, G0ALH8), mtnN (BbiDN127_0592, G0AM30), mtnN (BbiDN127_I0031, G0AP81)

Pathway: L-methionine biosynthesis via salvage pathway (amino-acid biosynthesis) in Borreliella bissettiae DN127.
